Organism: Fragaria vesca
Source: MapMan bin assignment (PLAZA 5.0)

Genes assigned to this bin (1):
- FvH4_2g18370

MapMan bin: Coenzyme metabolism > tetrahydrofolate metabolism > pterin biosynthesis > GTP-cyclohydrolase (GCH1)
Identifier: 7.5.2.1
Parent bin: Coenzyme metabolism > tetrahydrofolate metabolism > pterin biosynthesis
